Pathway: Vitamin digestion and absorption - Plectropomus leopardus (leopard coralgrouper)
KEGG pathway plep04977
Organism: Plectropomus leopardus (leopard coralgrouper) (Eukaryotes > Animals > Fishes > other Teleostei)
Projected from a reference pathway through KEGG orthologs, so not all of it need apply to this organism.
Class: Organismal Systems > Digestive system

Vitamins are a diverse and chemically unrelated group of organic substances that share a common feature of being essential for normal health and well-being. They catalyze numerous biochemical reactions. Because humans and other mammals cannot synthesize these compounds (except for some synthesis of niacin), they must obtain them from exogenous sources via intestinal absorption. Vitamins are classified based on their solubility in water or fat. Most of the water-soluble vitamins are transported across the small intestinal membrane by carrier-mediated mechanisms, but vitamin B12, cobalamin, is transported by a receptor-mediated mechanism. Intestinal absorption of fat-soluble vitamins requires all of the processes needed for fat absorption. After digestion, these vitamins and the products of pancreatic hydrolysis of triglycerides (TG) are emulsified by bile salts to form mixed micelles which are taken up by intestinal enterocytes and incorporated into chylomicrons (CM). CM are then secreted into the lymphatic system, and finally moves into the plasma.

Interactions and regulation (reference wiring, genes placed by orthology):
Key: -> activation, -| inhibition, => induced expression, =| repressed expression, --- binding, -+- dissociation, ..> indirect effect, -/- lost interaction, ... state change.
cubn --- amn
Cyanocobalamin/Methylcobalamin/Cobamide coenzyme --- cubn
Cyanocobalamin/Methylcobalamin/Cobamide coenzyme --- mmachc
tcn2 --- Cyanocobalamin/Methylcobalamin/Cobamide coenzyme
Retinol --- 121943047 [RBP2]

Genes:
si:dkey-30k22.5 (121941462): phosphatidylcholine-retinol O-acyltransferase [K00678; EC 2.3.1.135]
lrata (121942700): phosphatidylcholine-retinol O-acyltransferase [K00678; EC 2.3.1.135]
lratb.1 (121962221): phosphatidylcholine-retinol O-acyltransferase [K00678; EC 2.3.1.135]
lratb.2 (121962534): phosphatidylcholine-retinol O-acyltransferase [K00678; EC 2.3.1.135]
121963621: phosphatidylcholine-retinol O-acyltransferase [K00678; EC 2.3.1.135]
btd (121958319): biotinidase [K01435; EC 3.5.1.12]
abcc6a (121941621): multidrug resistance-associated protein 1 isoform X1 [K05665; EC 7.6.2.3]
121945446: multidrug resistance-associated protein 1-like [K05665; EC 7.6.2.3]
abcc1 (121957299): multidrug resistance-associated protein 1 isoform X1 [K05665; EC 7.6.2.3]
abcd4 (121955151): ATP-binding cassette sub-family D member 4 [K05678; EC 7.6.2.8]
121945195: apolipoprotein A-IV-like [K08760]
scarb1 (121959771): scavenger receptor class B, member 1 [K13885]
slc5a6b (121953690): solute carrier family 5 member 6 [K14386]
slc5a6a (121955401): solute carrier family 5 member 6a [K14386]
apoba (121953727): apolipoprotein B-100 isoform X1 [K14462]
slc19a1 (121962971): reduced folate transporter [K14609]
121963549: reduced folate transporter-like [K14609]
slc19a3a (121943009): thiamine transporter 1 [K14610]
slc19a3b (121943010): solute carrier family 19 member 3b [K14610]
slc19a2 (121962988): thiamine transporter 1 [K14610]
121942438: solute carrier family 23 member 1-like [K14611]
121943502: solute carrier family 23 member 2-like [K14611]
121949772: solute carrier family 23 member 2-like [K14611]
slc23a4 (121950576): xan_ur_permease domain-containing protein [K14611]
slc23a1 (121952789): LOW QUALITY PROTEIN: solute carrier family 23 member 1 [K14611]
slc46a1 (121943795): proton-coupled folate transporter [K14613]
cubn (121960628): cubilin [K14616]
lmbrd1 (121954360): LMBR1 domain-containing protein 1 [K14617]
mmachc (121941263): cyanocobalamin reductase (cyanide-eliminating) / alkylcobalamin dealkylase [K14618; EC 1.16.1.6, 2.5.1.151]
tcn2 (121944235): transcobalamin-2 [K14619]
slc52a3-2b (121945752): riboflavin transporter 2-like [K14620]
slc52a3-1 (121947016): solute carrier family 52, riboflavin transporter, member 3-A [K14620]
121964507: riboflavin transporter 2-like [K14620]
121953560: phospholipase B1, membrane-associated-like [K14621; EC 3.1.1.4, 3.1.1.5]
plb1 (121953970): phospholipase B1, membrane-associated-like [K14621; EC 3.1.1.4, 3.1.1.5]
121955855: phospholipase B1, membrane-associated-like [K14621; EC 3.1.1.4, 3.1.1.5]
121943047: retinol binding protein 2 [K14622]
amn (121956444): protein amnionless [K18259]
